NAD biosynthesis in Herminiimonas arsenicoxydans

Genome GCA_000026125.1 (Betaproteobacteria); 7 of 9 orthologous groups present.

- NadB, Aspartate oxidase (COG0029; EC 1.4.3.16): HEAR1385 (CAL61557.1, 534 aa)
  L-aspartate + O2 = iminosuccinate + H2O2
- NadA, Quinolinate synthase (COG0379; EC 2.5.1.72): HEAR1089 (CAL61268.1, 379 aa)
  iminosuccinate + dihydroxyacetone phosphate = quinolinate + phosphate + 2 H2O + H(+)
- NadC, Nicotinate-nucleotide pyrophosphorylase (COG0157; EC 2.4.2.19): HEAR1090 (CAL61269.1, 290 aa)
  nicotinate beta-D-ribonucleotide + CO2 + diphosphate = quinolinate + 5-phospho-alpha-D-ribose 1-diphosphate + 2 H(+)
- PncB, Nicotinate phosphoribosyltransferase (COG1488; EC 6.3.4.21): HEAR0018 (CAL60255.1, 397 aa)
  5-phospho-alpha-D-ribose 1-diphosphate + nicotinate + ATP + H2O = nicotinate beta-D-ribonucleotide + ADP + phosphate + diphosphate
- NadD, Nicotinate mononucleotide adenylyltransferase (COG1057; EC 2.7.7.18): HEAR0555 (CAL60761.1, 219 aa)
  nicotinate beta-D-ribonucleotide + ATP + H(+) = deamido-NAD(+) + diphosphate
- NadE, NAD+ synthase (COG0171; EC 6.3.1.5): HEAR1014 (CAL61196.1, 537 aa)
  deamido-NAD(+) + NH4(+) + ATP = AMP + diphosphate + NAD(+) + H(+)
- PncC, Nicotinamide mononucleotide deamidase (COG1546; EC 3.5.1.42): HEAR0640 (CAL60838.1, 162 aa)
  beta-nicotinamide D-ribonucleotide + H2O = nicotinate beta-D-ribonucleotide + NH4(+)
Not found in this genome: NadR (COG1056), NadR3 (COG3172)
